One subsystem of AGORA2 Natranaerovirga hydrolytica DSM 24176, a genome-scale metabolic model of Natranaerovirga hydrolytica DSM 24176, version 2.01: 13 reactions.
Reactions are grouped by the subsystem they have in other AGORA2 strains.

reaction | equation | compartment | EC | gene rule | PMID
Chorismate pyruvate lyase | chorismate => 4-hydroxybenzoate + Pyruvate | cytoplasm | 4.1.3.40 | - | -
Hydroxybenzoate octaprenyltransferase | 4-hydroxybenzoate + all-trans-Octaprenyl diphosphate => 3-Octaprenyl-4-hydroxybenzoate + Diphosphate | cytoplasm | 2.5.1.39 | - | -
Octaprenyl-hydroxybenzoate decarboxylase | 3-Octaprenyl-4-hydroxybenzoate + H+ => 2-Octaprenylphenol + CO2 | cytoplasm | 4.1.1.- | - | -
2-Octaprenylphenol hydroxylase (anaerobic) | 2-Octaprenylphenol + 2 ATP + 3 H2O + NAD+ => 2-Octaprenyl-6-hydroxyphenol + 2 ADP + 3 H+ + NADH + 2 phosphate | cytoplasm | - | - | -
2-octaprenyl-6-hydroxyphenol methylase | 2-Octaprenyl-6-hydroxyphenol + S-Adenosyl-L-methionine => 2-Octaprenyl-6-methoxyphenol + S-Adenosyl-L-homocysteine + H+ | cytoplasm | 2.1.1.222, 2.1.1.64 | - | -
2-octaprenyl-6-methoxyphenol hydroxylase (anaerobic) | 2-Octaprenyl-6-methoxyphenol + 2 ATP + 3 H2O + NAD+ => 2-Octaprenyl-6-methoxy-1,4-benzoquinol + 2 ADP + 3 H+ + NADH + 2 phosphate | cytoplasm | 1.14.13.- | - | -
2-Octaprenyl-6-methoxy-benzoquinol methylase | 2-Octaprenyl-6-methoxy-1,4-benzoquinol + S-Adenosyl-L-methionine => 2-Octaprenyl-3-methyl-6-methoxy- 1,4-benzoquinol + S-Adenosyl-L-homocysteine + H+ | cytoplasm | 2.1.1.201 | - | -
2-Octaprenyl-3-methyl-6-methoxy-1,4-benzoquinol hydroxylase (anaerobic) | 2-Octaprenyl-3-methyl-6-methoxy- 1,4-benzoquinol + 2 ATP + 3 H2O + NAD+ => 2-Octaprenyl-3-methyl-5-hydroxy-6-methoxy-1,4-benzoquinol + 2 ADP + 3 H+ + NADH + 2 phosphate | cytoplasm | 1.14.13.- | - | -
3-Dimethylubiquinonol 3-methyltransferase | 2-Octaprenyl-3-methyl-5-hydroxy-6-methoxy-1,4-benzoquinol + S-Adenosyl-L-methionine => S-Adenosyl-L-homocysteine + H+ + Ubiquinol-8 | cytoplasm | 2.1.1.64 | - | -
S-adenosylmethione:2-demthylmenaquinone methyltransferase (menaquinone 7), reversed | S-Adenosyl-L-homocysteine + H+ + Menaquinone 7 => 2-Demethylmenaquinone 7 + S-Adenosyl-L-methionine | cytoplasm | 2.1.1.163 | - | -
1,4-dihydroxy-2-naphthoate polyprenyltransferase | 2-Demethylmenaquinone 7 + CO2 + NADH + Diphosphate => 1,4-Dihydroxy-2-naphthoate + all-trans-Heptaprenyl diphosphate + NAD+ | cytoplasm | 2.5.1.74 | - | -
1,4-dihydroxy-2-naphthoate octaprenyltransferase | 1,4-Dihydroxy-2-naphthoate + H+ + all-trans-Octaprenyl diphosphate => 2-Demethylmenaquinol 8 + CO2 + Diphosphate | cytoplasm | 2.5.1.74 | - | -
S-adenosylmethione:2-demthylmenaquinole methyltransferase (menaquinone 8) | 2-Demethylmenaquinol 8 + S-Adenosyl-L-methionine => S-Adenosyl-L-homocysteine + H+ + Menaquinol 8 | cytoplasm | 2.1.1.163 | - | -

Subsystem: Ubiquinone and other terpenoid-quinone biosynthesis